# Glucosamine 6-phosphate N-acetyltransferase (Probable glucosamine 6-phosphate N-acetyltransferase, CG1969, UniProt Q9VAI0)

Organism: Drosophila melanogaster
EC: 2.3.1.4
Copies in the complex: 2

## Reactions catalysed
Acetyl-CoA + Glucosamine 6-phosphate => N-Acetyl-D-Glucosamine 6-Phosphate + Coenzyme A